Pathway: Fatty acid biosynthesis - Fusobacterium ulcerans
KEGG pathway ful00061
Organism: Fusobacterium ulcerans (Prokaryotes > Bacteria > Fusobacteriota > Fusobacterium)
The steps and any description are KEGG's general ones. This genome's genes are matched to them by orthology.
Class: Metabolism > Lipid metabolism

## Fatty acid biosynthesis, elongation (module M00083, complete in this genome)
Step 1: Acetyl-[acyl-carrier protein] + Malonyl-[acyl-carrier protein] => Acetoacetyl-[acp]. Acetyl-[acyl-carrier protein] + Malonyl-[acyl-carrier protein] <=> Acetoacetyl-[acp] + CO2 + Acyl-carrier protein (R04355, EC 2.3.1.179). Catalysed by 3-oxoacyl-[acyl-carrier-protein] synthase II: fabF (C4N20_08745).
Step 2: Acetoacetyl-[acp] <=> (3R)-3-Hydroxybutanoyl-[acyl-carrier protein]. (3R)-3-Hydroxybutanoyl-[acyl-carrier protein] + NADP+ <=> Acetoacetyl-[acp] + NADPH + H+ (R04533, EC 1.1.1.100). Catalysed by 3-oxoacyl-[acyl-carrier protein] reductase: fabG (C4N20_16085).
Step 3: (3R)-3-Hydroxybutanoyl-[acyl-carrier protein] <=> But-2-enoyl-[acyl-carrier protein]. (3R)-3-Hydroxybutanoyl-[acyl-carrier protein] <=> But-2-enoyl-[acyl-carrier protein] + H2O (R04428, EC 4.2.1.59). Catalysed by 3-hydroxyacyl-[acyl-carrier-protein] dehydratase: fabZ (C4N20_02295).
Step 4: But-2-enoyl-[acyl-carrier protein] <=> Butyryl-[acp]. Butyryl-[acp] + NAD+ <=> But-2-enoyl-[acyl-carrier protein] + NADH + H+ (R04429, EC 1.3.1.9). Catalysed by enoyl-[acyl-carrier protein] reductase II: C4N20_10295.
Step 5: Butyryl-[acp] + Malonyl-[acyl-carrier protein] => 3-Oxohexanoyl-[acp]. Butyryl-[acp] + Malonyl-[acyl-carrier protein] <=> 3-Oxohexanoyl-[acp] + CO2 + Acyl-carrier protein (R04952, EC 2.3.1.179). Catalysed by 3-oxoacyl-[acyl-carrier-protein] synthase II: fabF.
Step 6: 3-Oxohexanoyl-[acp] <=> (3R)-3-Hydroxyhexanoyl-[acyl-carrier protein]. (3R)-3-Hydroxyhexanoyl-[acyl-carrier protein] + NADP+ <=> 3-Oxohexanoyl-[acp] + NADPH + H+ (R04953, EC 1.1.1.100). Catalysed by 3-oxoacyl-[acyl-carrier protein] reductase: fabG.
Step 7: (3R)-3-Hydroxyhexanoyl-[acyl-carrier protein] <=> trans-Hex-2-enoyl-[acp]. (3R)-3-Hydroxyhexanoyl-[acyl-carrier protein] <=> trans-Hex-2-enoyl-[acp] + H2O (R04954, EC 4.2.1.59). Catalysed by 3-hydroxyacyl-[acyl-carrier-protein] dehydratase: fabZ.
Step 8: trans-Hex-2-enoyl-[acp] <=> Hexanoyl-[acp]. Hexanoyl-[acp] + NAD+ <=> trans-Hex-2-enoyl-[acp] + NADH + H+ (R04955, EC 1.3.1.9). Catalysed by enoyl-[acyl-carrier protein] reductase II: C4N20_10295.
Step 9: Hexanoyl-[acp] + Malonyl-[acyl-carrier protein] => 3-Oxooctanoyl-[acp]. Hexanoyl-[acp] + Malonyl-[acyl-carrier protein] <=> 3-Oxooctanoyl-[acp] + CO2 + Acyl-carrier protein (R04957, EC 2.3.1.179). Catalysed by 3-oxoacyl-[acyl-carrier-protein] synthase II: fabF.
Step 10: 3-Oxooctanoyl-[acp] <=> (3R)-3-Hydroxyoctanoyl-[acyl-carrier protein]. (3R)-3-Hydroxyoctanoyl-[acyl-carrier protein] + NADP+ <=> 3-Oxooctanoyl-[acp] + NADPH + H+ (R04536, EC 1.1.1.100). Catalysed by 3-oxoacyl-[acyl-carrier protein] reductase: fabG.
Step 11: (3R)-3-Hydroxyoctanoyl-[acyl-carrier protein] <=> trans-Oct-2-enoyl-[acp]. (3R)-3-Hydroxyoctanoyl-[acyl-carrier protein] <=> trans-Oct-2-enoyl-[acp] + H2O (R04537, EC 4.2.1.59). Catalysed by 3-hydroxyacyl-[acyl-carrier-protein] dehydratase: fabZ.
Step 12: trans-Oct-2-enoyl-[acp] <=> Octanoyl-[acp]. Octanoyl-[acp] + NAD+ <=> trans-Oct-2-enoyl-[acp] + NADH + H+ (R04958, EC 1.3.1.9). Catalysed by enoyl-[acyl-carrier protein] reductase II: C4N20_10295.
Step 13: Octanoyl-[acp] + Malonyl-[acyl-carrier protein] => 3-Oxodecanoyl-[acp]. Octanoyl-[acp] + Malonyl-[acyl-carrier protein] <=> 3-Oxodecanoyl-[acp] + CO2 + Acyl-carrier protein (R04960, EC 2.3.1.179). Catalysed by 3-oxoacyl-[acyl-carrier-protein] synthase II: fabF.
Step 14: 3-Oxodecanoyl-[acp] <=> (3R)-3-Hydroxydecanoyl-[acyl-carrier protein]. (3R)-3-Hydroxydecanoyl-[acyl-carrier protein] + NADP+ <=> 3-Oxodecanoyl-[acp] + NADPH (R04534, EC 1.1.1.100). Catalysed by 3-oxoacyl-[acyl-carrier protein] reductase: fabG.
Step 15: (3R)-3-Hydroxydecanoyl-[acyl-carrier protein] <=> trans-Dec-2-enoyl-[acp]. (3R)-3-Hydroxydecanoyl-[acyl-carrier protein] <=> trans-Dec-2-enoyl-[acp] + H2O (R04535, EC 4.2.1.59). Catalysed by 3-hydroxyacyl-[acyl-carrier-protein] dehydratase: fabZ.
Step 16: trans-Dec-2-enoyl-[acp] <=> Decanoyl-[acp]. Decanoyl-[acp] + NAD+ <=> trans-Dec-2-enoyl-[acp] + NADH + H+ (R04961, EC 1.3.1.9). Catalysed by enoyl-[acyl-carrier protein] reductase II: C4N20_10295.
Step 17: Decanoyl-[acp] + Malonyl-[acyl-carrier protein] => 3-Oxododecanoyl-[acp]. Decanoyl-[acp] + Malonyl-[acyl-carrier protein] <=> 3-Oxododecanoyl-[acp] + CO2 + Acyl-carrier protein (R04963, EC 2.3.1.179). Catalysed by 3-oxoacyl-[acyl-carrier-protein] synthase II: fabF.
Step 18: 3-Oxododecanoyl-[acp] <=> (3R)-3-Hydroxydodecanoyl-[acyl-carrier protein]. (3R)-3-Hydroxydodecanoyl-[acyl-carrier protein] + NADP+ <=> 3-Oxododecanoyl-[acp] + NADPH + H+ (R04964, EC 1.1.1.100). Catalysed by 3-oxoacyl-[acyl-carrier protein] reductase: fabG.
Step 19: (3R)-3-Hydroxydodecanoyl-[acyl-carrier protein] <=> trans-Dodec-2-enoyl-[acp]. (3R)-3-Hydroxydodecanoyl-[acyl-carrier protein] <=> trans-Dodec-2-enoyl-[acp] + H2O (R04965, EC 4.2.1.59). Catalysed by 3-hydroxyacyl-[acyl-carrier-protein] dehydratase: fabZ.
Step 20: trans-Dodec-2-enoyl-[acp] <=> Dodecanoyl-[acyl-carrier protein]. Dodecanoyl-[acyl-carrier protein] + NAD+ <=> trans-Dodec-2-enoyl-[acp] + NADH + H+ (R04724, EC 1.3.1.9). Catalysed by enoyl-[acyl-carrier protein] reductase II: C4N20_10295.
Step 21: Dodecanoyl-[acyl-carrier protein] + Malonyl-[acyl-carrier protein] => 3-Oxotetradecanoyl-[acp]. Dodecanoyl-[acyl-carrier protein] + Malonyl-[acyl-carrier protein] <=> 3-Oxotetradecanoyl-[acp] + CO2 + Acyl-carrier protein (R04726, EC 2.3.1.179). Catalysed by 3-oxoacyl-[acyl-carrier-protein] synthase II: fabF.
Step 22: 3-Oxotetradecanoyl-[acp] <=> (3R)-3-Hydroxytetradecanoyl-[acyl-carrier protein]. (3R)-3-Hydroxytetradecanoyl-[acyl-carrier protein] + NADP+ <=> 3-Oxotetradecanoyl-[acp] + NADPH + H+ (R04566, EC 1.1.1.100). Catalysed by 3-oxoacyl-[acyl-carrier protein] reductase: fabG.
Step 23: (3R)-3-Hydroxytetradecanoyl-[acyl-carrier protein] <=> trans-Tetradec-2-enoyl-[acp]. (3R)-3-Hydroxytetradecanoyl-[acyl-carrier protein] <=> trans-Tetradec-2-enoyl-[acp] + H2O (R04568, EC 4.2.1.59). Catalysed by 3-hydroxyacyl-[acyl-carrier-protein] dehydratase: fabZ.
Step 24: trans-Tetradec-2-enoyl-[acp] <=> Tetradecanoyl-[acp]. Tetradecanoyl-[acp] + NAD+ <=> trans-Tetradec-2-enoyl-[acp] + NADH + H+ (R04966, EC 1.3.1.9). Catalysed by enoyl-[acyl-carrier protein] reductase II: C4N20_10295.
Step 25: Tetradecanoyl-[acp] + Malonyl-[acyl-carrier protein] => 3-Oxohexadecanoyl-[acp]. Tetradecanoyl-[acp] + Malonyl-[acyl-carrier protein] <=> 3-Oxohexadecanoyl-[acp] + CO2 + Acyl-carrier protein (R04968, EC 2.3.1.179). Catalysed by 3-oxoacyl-[acyl-carrier-protein] synthase II: fabF.
Step 26: 3-Oxohexadecanoyl-[acp] <=> (3R)-3-Hydroxypalmitoyl-[acyl-carrier protein]. (3R)-3-Hydroxypalmitoyl-[acyl-carrier protein] + NADP+ <=> 3-Oxohexadecanoyl-[acp] + NADPH + H+ (R04543, EC 1.1.1.100). Catalysed by 3-oxoacyl-[acyl-carrier protein] reductase: fabG.
Step 27: (3R)-3-Hydroxypalmitoyl-[acyl-carrier protein] <=> trans-Hexadec-2-enoyl-[acp]. (3R)-3-Hydroxypalmitoyl-[acyl-carrier protein] <=> trans-Hexadec-2-enoyl-[acp] + H2O (R04544, EC 4.2.1.59). Catalysed by 3-hydroxyacyl-[acyl-carrier-protein] dehydratase: fabZ.
Step 28: trans-Hexadec-2-enoyl-[acp] <=> Hexadecanoyl-[acp]. Hexadecanoyl-[acp] + NAD+ <=> trans-Hexadec-2-enoyl-[acp] + NADH + H+ (R04969, EC 1.3.1.9). Catalysed by enoyl-[acyl-carrier protein] reductase II: C4N20_10295.

## Fatty acid biosynthesis, initiation (module M00082, complete in this genome)
Step 1: Acetyl-CoA <=> Malonyl-CoA. ATP + Acetyl-CoA + HCO3- <=> ADP + Orthophosphate + Malonyl-CoA (R00742, EC 6.4.1.2). Catalysed by acetyl-CoA carboxylase, biotin carboxylase subunit: accC (C4N20_09255); acetyl-CoA carboxylase carboxyl transferase subunit alpha: C4N20_02750; acetyl-CoA carboxylase carboxyl transferase subunit beta: C4N20_02755; acetyl-CoA carboxylase biotin carboxyl carrier protein: accB (C4N20_16335), C4N20_09250.
Step 2: Malonyl-CoA => Malonyl-[acyl-carrier protein]. Malonyl-CoA + Acyl-carrier protein <=> CoA + Malonyl-[acyl-carrier protein] (R01626, EC 2.3.1.39). Catalysed by [acyl-carrier-protein] S-malonyltransferase: fabD (C4N20_08735).
Step 3: From the substrate of step 1: Acetyl-CoA => Acetyl-[acyl-carrier protein]. Reaction R01624. No gene is listed for this step.
Step 4: Acetyl-[acyl-carrier protein] + Malonyl-[acyl-carrier protein] => Acetoacetyl-[acp]. Reaction R04355 (fabF), as in step 1 of module M00083.
* Alternative to steps 3-4: Acetyl-CoA + Malonyl-[acyl-carrier protein] => Acetoacetyl-[acp]. Acetyl-CoA + Malonyl-[acyl-carrier protein] <=> Acetoacetyl-[acp] + CoA + CO2 (R10707, EC 2.3.1.180). Catalysed by 3-oxoacyl-[acyl-carrier-protein] synthase III: C4N20_08730.

## Further reactions
* Hexadecanoic acid => Palmitoyl-CoA. ATP + Hexadecanoic acid + CoA <=> AMP + Palmitoyl-CoA + Diphosphate (R01280, EC 6.2.1.3). Catalysed by long-chain-fatty-acid---CoA ligase: C4N20_00855, C4N20_00865.
* Acyl-[acyl-carrier protein] + Malonyl-[acyl-carrier protein] => 3-Oxoacyl-[acyl-carrier protein]. Acyl-[acyl-carrier protein] + Malonyl-[acyl-carrier protein] <=> 3-Oxoacyl-[acyl-carrier protein] + CO2 + Acyl-carrier protein (R02768, EC 2.3.1.179). Catalysed by 3-oxoacyl-[acyl-carrier-protein] synthase II: fabF.
* 3-Oxoacyl-[acyl-carrier protein] <=> (3R)-3-Hydroxyacyl-[acyl-carrier protein]. (3R)-3-Hydroxyacyl-[acyl-carrier protein] + NADP+ <=> 3-Oxoacyl-[acyl-carrier protein] + NADPH + H+ (R02767, EC 1.1.1.100). Catalysed by 3-oxoacyl-[acyl-carrier protein] reductase: fabG.
* (3R)-3-Hydroxyacyl-[acyl-carrier protein] <=> trans-2,3-Dehydroacyl-[acyl-carrier protein]. (3R)-3-Hydroxyacyl-[acyl-carrier protein] <=> trans-2,3-Dehydroacyl-[acyl-carrier protein] + H2O (R10208, EC 4.2.1.59). Catalysed by 3-hydroxyacyl-[acyl-carrier-protein] dehydratase: fabZ.
* trans-2,3-Dehydroacyl-[acyl-carrier protein] <=> Acyl-[acyl-carrier protein]. Acyl-[acyl-carrier protein] + NAD+ <=> trans-2,3-Dehydroacyl-[acyl-carrier protein] + NADH + H+ (R01403, EC 1.3.1.9). Catalysed by enoyl-[acyl-carrier protein] reductase II: C4N20_10295.
* Hexadecanoyl-[acp] + Malonyl-[acyl-carrier protein] => 3-Oxostearoyl-[acp]. Hexadecanoyl-[acp] + Malonyl-[acyl-carrier protein] <=> 3-Oxostearoyl-[acp] + Acyl-carrier protein + CO2 (R07762, EC 2.3.1.179). Catalysed by 3-oxoacyl-[acyl-carrier-protein] synthase II: fabF.
* 3-Oxostearoyl-[acp] <=> (3R)-3-Hydroxyoctadecanoyl-[acyl-carrier protein]. 3-Oxostearoyl-[acp] + NADPH + H+ <=> (3R)-3-Hydroxyoctadecanoyl-[acyl-carrier protein] + NADP+ (R07763, EC 1.1.1.100). Catalysed by 3-oxoacyl-[acyl-carrier protein] reductase: fabG.
* (3R)-3-Hydroxyoctadecanoyl-[acyl-carrier protein] <=> (2E)-Octadecenoyl-[acp]. (3R)-3-Hydroxyoctadecanoyl-[acyl-carrier protein] <=> (2E)-Octadecenoyl-[acp] + H2O (R07764, EC 2.3.1.-, 4.2.1.-). Catalysed by 3-hydroxyacyl-[acyl-carrier-protein] dehydratase: fabZ.
* (2E)-Octadecenoyl-[acp] <=> Octadecanoyl-[acyl-carrier protein]. (2E)-Octadecenoyl-[acp] + NADH + H+ <=> Octadecanoyl-[acyl-carrier protein] + NAD+ (R07765, EC 1.3.1.9). Catalysed by enoyl-[acyl-carrier protein] reductase II: C4N20_10295.
* Long-chain fatty acid => Long-chain acyl-CoA. ATP + Long-chain fatty acid + CoA <=> AMP + Diphosphate + Long-chain acyl-CoA (R00390, EC 6.2.1.3). Catalysed by long-chain-fatty-acid---CoA ligase: C4N20_00855, C4N20_00865.

## Compounds on the reference map, across all species
Acetyl-CoA; Malonyl-CoA; Palmitoyl-CoA; Acyl-[acyl-carrier protein]; Acyl-carrier protein; Hexadecanoic acid; Malonate; Long-chain fatty acid; 3-Oxoacyl-[acyl-carrier protein]; trans-2,3-Dehydroacyl-[acyl-carrier protein]; (9Z)-Octadecenoic acid; Oleoyl-[acyl-carrier protein]; Malonyl-[acyl-carrier protein]; (3R)-3-Hydroxyacyl-[acyl-carrier protein]; Octadecanoic acid; Decanoic acid; Dodecanoic acid; Long-chain acyl-CoA; Acetyl-[acyl-carrier protein]; Octadecanoyl-[acyl-carrier protein]; cis-Dec-3-enoyl-[acp]; But-2-enoyl-[acyl-carrier protein]; (3R)-3-Hydroxybutanoyl-[acyl-carrier protein]; (3R)-3-Hydroxydecanoyl-[acyl-carrier protein]; (3R)-3-Hydroxyoctanoyl-[acyl-carrier protein]; (3R)-3-Hydroxypalmitoyl-[acyl-carrier protein]; (3R)-3-Hydroxytetradecanoyl-[acyl-carrier protein]; Dodecanoyl-[acyl-carrier protein]; Acetoacetyl-[acp]; Butyryl-[acp]; 3-Oxohexanoyl-[acp]; (3R)-3-Hydroxyhexanoyl-[acyl-carrier protein]; trans-Hex-2-enoyl-[acp]; Hexanoyl-[acp]; 3-Oxooctanoyl-[acp]; trans-Oct-2-enoyl-[acp]; Octanoyl-[acp]; 3-Oxodecanoyl-[acp]; trans-Dec-2-enoyl-[acp]; Decanoyl-[acp]; 3-Oxododecanoyl-[acp]; (3R)-3-Hydroxydodecanoyl-[acyl-carrier protein]; trans-Dodec-2-enoyl-[acp]; 3-Oxotetradecanoyl-[acp]; trans-Tetradec-2-enoyl-[acp]; Tetradecanoyl-[acp]; 3-Oxohexadecanoyl-[acp]; trans-Hexadec-2-enoyl-[acp]; Hexadecanoyl-[acp]; Octanoic acid; Tetradecanoic acid; (9Z)-Hexadecenoic acid; 3-Oxostearoyl-[acp]; (3R)-3-Hydroxyoctadecanoyl-[acyl-carrier protein]; (2E)-Octadecenoyl-[acp]; Hexadecenoyl-[acyl-carrier protein]; Long-chain acyl-[acyl-carrier protein]; n-7 Unsaturated acyl-[acyl-carrier protein]

## Modules complete in this genome
* beta-Oxidation, acyl-CoA synthesis (M00086)
* Fatty acid biosynthesis, initiation (M00082)
* Fatty acid biosynthesis, elongation (M00083)

## Related pathways
* Citrate cycle (TCA cycle); Fatty acid degradation; Mycolic acid biosynthesis; beta-Alanine metabolism; Glycerolipid metabolism; Glycerophospholipid metabolism; Pyruvate metabolism
